Lipid metabolism > fatty acid biosynthesis > mitochondrial fatty acid synthase (mtFAS) system > phosphopantetheinyl transferase (mtPPT)
Solanum lycopersicum, MapMan bin assignment (PLAZA 5.0)

Identifier: 5.1.5.2
Parent bin: Lipid metabolism > fatty acid biosynthesis > mitochondrial fatty acid synthase (mtFAS) system

Genes assigned to this bin (1):
- LOC101250620 (uncharacterized LOC101250620)
